A KEGG organism pathway
Organism: Salmonella sp. SSDFZ69 (Prokaryotes > Bacteria > Enterobacteria > Salmonella)
The steps and any description are KEGG's general ones. This genome's genes are matched to them by orthology.

Reaction sequence 1
Step 1: Nitrate => Nitrite. Nitrite + Acceptor + H2O <=> Nitrate + Reduced acceptor (R00798, EC 1.7.99.-). Catalysed by nitrate reductase / nitrite oxidoreductase, alpha subunit: EOS98_10410, EOS98_11505; nitrate reductase / nitrite oxidoreductase, beta subunit: narH (EOS98_10415), narH (EOS98_11500); nitrate reductase gamma subunit: narI (EOS98_10425), narI (EOS98_11490); nitrate reductase (cytochrome): napA (EOS98_07725); nitrate reductase (cytochrome), electron transfer subunit: EOS98_07740. Alternatively: Nitrate + Hydroquinone <=> Nitrite + Quinone + H2O (R09497, EC 1.7.5.1). Catalysed by nitrate reductase / nitrite oxidoreductase, alpha subunit: EOS98_10410, EOS98_11505; nitrate reductase / nitrite oxidoreductase, beta subunit: narH; nitrate reductase gamma subunit: narI. Alternatively: 2 Ferrocytochrome + Nitrate <=> 2 Ferricytochrome + Nitrite + H2O (R03071, EC 1.9.6.1). Catalysed by nitrate reductase (cytochrome): napA.
Step 2: Nitrite => Ammonia. Ammonia + 3 NAD+ + 2 H2O <=> Nitrite + 3 NADH + 3 H+ (R00787, EC 1.7.1.15). Catalysed by nitrite reductase (NADH) large subunit: EOS98_01905; nitrite reductase (NADH) small subunit: nirD (EOS98_01900). Alternatively: Ammonia + 2 H2O + 6 Ferricytochrome c <=> Nitrite + 6 Ferrocytochrome c + 6 H+ (R05712, EC 1.7.2.2). Catalysed by nitrite reductase (cytochrome c-552): nrfA (EOS98_20935).

Further reactions
  Carbamoyl phosphate => Carbamate. ATP + Carbamate <=> ADP + Carbamoyl phosphate (R01395, EC 2.7.2.2). Catalysed by carbamate kinase: EOS98_16440, arcC (EOS98_19905).
  Ammonia => L-Glutamine. ATP + L-Glutamate + Ammonia <=> ADP + Orthophosphate + L-Glutamine (R00253, EC 6.3.1.2). Catalysed by glutamine synthetase: EOS98_22285.
  L-Glutamate <=> Ammonia. L-Glutamate + NAD+ + H2O <=> 2-Oxoglutarate + Ammonia + NADH + H+ (R00243, EC 1.4.1.3). Catalysed by glutamate dehydrogenase (NAD(P)+): EOS98_10240.
  L-Glutamate <=> Ammonia. L-Glutamate + NADP+ + H2O <=> 2-Oxoglutarate + Ammonia + NADPH + H+ (R00248, EC 1.4.1.13, 1.4.1.3, 1.4.1.4). Catalysed by glutamate dehydrogenase (NAD(P)+): EOS98_10240; glutamate dehydrogenase (NADP+): EOS98_12975; glutamate synthase (NADPH) large chain: EOS98_02630; glutamate synthase (NADPH) small chain: EOS98_02625.
  L-Glutamine => L-Glutamate. 2 L-Glutamate + NADP+ <=> L-Glutamine + 2-Oxoglutarate + NADPH + H+ (R00114, EC 1.4.1.13). Catalysed by glutamate synthase (NADPH) large chain: EOS98_02630; glutamate synthase (NADPH) small chain: EOS98_02625.
  CO2 => HCO3-. HCO3- + H+ <=> CO2 + H2O (R10092, EC 4.2.1.1). Catalysed by carbonic anhydrase: EOS98_18355.
  Hydroxylamine => Ammonia. Ammonia + NAD+ + H2O <=> Hydroxylamine + NADH + H+ (R00143, EC 1.7.99.1). Catalysed by hydroxylamine reductase: EOS98_14685.

Other genes on the map
  EOS98_10405: NarK family nitrate/nitrite MFS transporter [K02575]
  EOS98_11510: NarK family nitrate/nitrite MFS transporter [K02575]

Compounds on the reference map, across all species
Oxygen; CO2; Ammonia; L-Glutamate; Formate; L-Glutamine; Nitrite; Carbamoyl phosphate; Hydroxylamine; Nitrate; HCO3-; Formamide; Nitric oxide; Nitrogen; Nitrile; Nitrous oxide; Cyanate; Carbamate; Hydrazine; Nitroalkane

This pathway is Nitrogen metabolism - Salmonella sp. SSDFZ69.
KEGG pathway salz00910
Class: Metabolism > Energy metabolism

The biological process of the nitrogen cycle is a complex interplay among many microorganisms catalyzing different reactions, where nitrogen is found in various oxidation states ranging from +5 in nitrate to -3 in ammonia. The core nitrogen cycle involves four reduction pathways and two oxidation pathways. Nitrogen fixation is the process of reducing atmospheric molecular nitrogen to ammonia, a biologically useful reduced form incorporated into amino acids and other vital compounds. The ability of fixing atmospheric nitrogen by the nitrogenase enzyme complex is present in restricted prokaryotes (diazotrophs). The other reduction pathways are assimilatory nitrate reduction and dissimilatory nitrate reduction both for conversion to ammonia, and denitrification. Denitrification is a respiration in which nitrate or nitrite is reduced as a terminal electron acceptor under low oxygen or anoxic conditions, producing gaseous nitrogen compounds (N2, NO and N2O) to the atmosphere. The two oxidation pathways are nitrification and anaerobic ammonium oxidation (anammox). Nitrification is the oxidation of ammonia (NH3) with oxygen into nitrite followed by the oxidation of nitrite into nitrate. The first step is performed by ammonia-oxidizing microorganisms (e.g., Nitrosomonas and Nitrosococcus) and the second step by nitrite-oxidizing microorganisms (e.g., Nitrobacter). Anammox is a biochemical process of oxidizing ammonium (NH4+) into dinitrogen gas (N2) using nitrite as an electron acceptor. It occurs in the anammoxosome, a membrane bound compartment inside the cytoplasm, of anammox bacteria (e.g., Planctomycetes).

Modules complete in this genome
  Dissimilatory nitrate reduction, nitrate => ammonia (M00530)

Related pathways
  Arginine biosynthesis; Alanine, aspartate and glutamate metabolism; Cyanoamino acid metabolism; Glyoxylate and dicarboxylate metabolism; Methane metabolism; Other carbon fixation pathways
